IMP biosynthesis via salvage pathway in Oceanobacillus iheyensis HTE831

Class: Purine metabolism. Proteins placed by automatic annotation (unreviewed entries).

Sub-pathway: IMP from hypoxanthine
Step 1 of 1: hypoxanthine phosphoribosyltransferase (EC 2.4.2.8). Genes: OB0078 (Q8EU17)
  IMP + diphosphate = hypoxanthine + 5-phospho-alpha-D-ribose 1-diphosphate [RHEA:17973]
  GMP + diphosphate = guanine + 5-phospho-alpha-D-ribose 1-diphosphate [RHEA:25424]
